Organism: Staphylococcus pragensis. Proteins placed by automatic annotation (unreviewed entries).

Member: UDP-N-acetylglucosamine diphosphorylase (EC 2.7.7.23); glucosamine-1-phosphate N-acetyltransferase (EC 2.3.1.157). Genes: glmU (E2558_11535, A0A4Z1BD05)
  N-acetyl-alpha-D-glucosamine 1-phosphate + UTP + H(+) = UDP-N-acetyl-alpha-D-glucosamine + diphosphate [RHEA:13509]
  alpha-D-glucosamine 1-phosphate + acetyl-CoA = N-acetyl-alpha-D-glucosamine 1-phosphate + CoA + H(+) [RHEA:13725]

Pathway: LPS lipid A biosynthesis (bacterial outer membrane biogenesis) in Staphylococcus pragensis.
